# Nutrient uptake > sulfur assimilation

Organism: Eucalyptus grandis
Source: MapMan bin assignment (PLAZA 5.0)

Nutrient uptake > sulfur assimilation > sulfate assimilation (6):
LOC104414749, LOC104433847, LOC104441413, LOC104442900, LOC104448826, LOC104457404

Nutrient uptake > sulfur assimilation > sulfite detoxification (1):
LOC104422709

Identifier: 25.2
Parent bin: Nutrient uptake
Child terms with annotated genes: Nutrient uptake > sulfur assimilation > sulfate assimilation (6); Nutrient uptake > sulfur assimilation > sulfite detoxification (1)
